Cell cycle organisation > organellar DNA replication > genome stability maintenance > DNA translocase (RecG)
Brachypodium distachyon, MapMan bin assignment (PLAZA 5.0)

Identifier: 13.5.8.2
Parent bin: Cell cycle organisation > organellar DNA replication > genome stability maintenance

Genes assigned to this bin (1):
- LOC100841141 (ATP-dependent DNA helicase homolog RECG, chloroplastic)
